Protein modification > glycosylation > N-linked glycosylation > DPMS dolichol-phosphate-mannose synthase complex > catalytic component DPMS1
Sequoiadendron giganteum, MapMan bin assignment (PLAZA 5.0)

Identifier: 18.1.1.2.1
Parent bin: Protein modification > glycosylation > N-linked glycosylation > DPMS dolichol-phosphate-mannose synthase complex

Genes assigned to this bin (1):
- SEGI_30145
